A KEGG organism pathway
Organism: Weissella soli (Prokaryotes > Bacteria > Bacilli > Weissella)
The steps and any description are KEGG's general ones. This genome's genes are matched to them by orthology.
Only part of this genome's gene assignments is listed here.

## Genes
  ligA (WSWS_00674): DNA ligase (NAD(+)) [K01972; EC 6.5.1.2]
  dnaB (WSWS_00288): DNA helicase [K02314; EC 5.6.2.3]
  dnaG (WSWS_00748): DNA primase [K02316; EC 2.7.7.101]
  dpo1 (WSWS_00577): DNA-directed DNA polymerase [K02335; EC 2.7.7.7]
  dnaE (WSWS_00607): DNA-directed DNA polymerase [K02337; EC 2.7.7.7]
  dnaN (WSWS_01552): DNA-directed DNA polymerase [K02338; EC 2.7.7.7]
  holA (WSWS_00796): DNA-directed DNA polymerase [K02340; EC 2.7.7.7]
  holB (WSWS_00087): DNA-directed DNA polymerase [K02341; EC 2.7.7.7]
  dnaQ (WSWS_01141): DNA-directed DNA polymerase [K02342; EC 2.7.7.7]
  dnaX (WSWS_01396): DNA-directed DNA polymerase [K02343; EC 2.7.7.7]
  WSWS_00192: Single-stranded DNA-binding protein [K03111]
  rnhA (WSWS_00452): Ribonuclease H [K03469; EC 3.1.26.4]
  WSWS_01586: Ribonuclease H [K03469; EC 3.1.26.4]
  rnhB (WSWS_00663): Ribonuclease H [K03470; EC 3.1.26.4]
  polC (WSWS_00260): DNA-directed DNA polymerase [K03763; EC 2.7.7.7]

This pathway is DNA replication - Weissella soli.
KEGG pathway wso03030
Class: Genetic Information Processing > Replication and repair

A complex network of interacting proteins and enzymes is required for DNA replication. Generally, DNA replication follows a multistep enzymatic pathway. At the DNA replication fork, a DNA helicase (DnaB or MCM complex) precedes the DNA synthetic machinery and unwinds the duplex parental DNA in cooperation with the SSB or RPA. On the leading strand, replication occurs continuously in a 5 to 3 direction, whereas on the lagging strand, DNA replication occurs discontinuously by synthesis and joining of short Okazaki fragments. In prokaryotes, the leading strand replication apparatus consists of a DNA polymerase (pol III core), a sliding clamp (beta), and a clamp loader (gamma delta complex). The DNA primase (DnaG) is needed to form RNA primers. Normally, during replication of the lagging-strand DNA template, an RNA primer is removed either by an RNase H or by the 5 to 3 exonuclease activity of DNA pol I, and the DNA ligase joins the Okazaki fragments. In eukaryotes, three DNA polymerases (alpha, delta, and epsilon) have been identified. DNA primase forms a permanent complex with DNA polymerase alpha. PCNA and RFC function as a clamp and a clamp loader. FEN 1 and RNase H1 remove the RNA from the Okazaki fragments and DNA ligase I joins the DNA.
